Organism: Caenorhabditis elegans
EC: 1.1.5.3

## Reactions catalysed
Glycerol 3-phosphate + Quinone => Dihydroxyacetone phosphate + Hydroquinone
Coenzyme Q10 + Glycerol 3-phosphate => Ubiquinol-8 + Dihydroxyacetone phosphate

Enzyme or complex: Glycerol-3-phosphate dehydrogenase, mitochondrial (Probable glycerol-3-phosphate dehydrogenase, mitochondrial, T25G3.4, UniProt Q22793)